EMBL GEMs Methylobrevis pamukkalensis PK2: Glycolysis
Organism: Methylobrevis pamukkalensis PK2
3 reactions and 2 genes.
The model file names no subsystems; reactions are grouped by the subsystem or pathway that their identifiers have in BiGG, VMH, KEGG or MetaCyc, so a group may be only a fragment of its pathway.

1. Dehydrogluconokinase (2DHGLCK), EC 2.7.1.13
   ATP + 2 H+ + 2-Dehydro-D-gluconate -> ADP + 6-Phospho-2-dehydro-D-gluconate  (cytosol)
   Genes: WP_069306954.1

2. Phosphogluconate 2 dehydrogenase (PGLCNDH), EC 1.1.1.43
   NADPH + 6-Phospho-2-dehydro-D-gluconate <-> 6-Phospho-D-gluconate + 2 H+ + NADP+  (cytosol)
   Genes: WP_069305669.1

3. GADktpp, EC 1.1.99.3
   FAD [cytosol] + D-Gluconate [periplasm] <-> FADH2 [cytosol] + 2-Dehydro-D-gluconate [periplasm]

Genes: WP_069306954.1, WP_069305669.1